EMBL GEMs Pedosphaera parvula Ellin514: Glycine and Serine Metabolism
Organism: Pedosphaera parvula Ellin514
11 reactions and 12 genes.
The model file names no subsystems; reactions are grouped by the subsystem or pathway that their identifiers have in BiGG, VMH, KEGG or MetaCyc, so a group may be only a fragment of its pathway.

reaction | equation | compartment | EC | gene rule | PMID
AGTi: Alanine glyoxylate aminotransferase  irreversible | L-Alanine + Glyoxylate <-> Glycine + Pyruvate | cytosol | 2.6.1.44 | WP_007414980.1 | -
GHMT2r: Glycine hydroxymethyltransferase, reversible | L-Serine + 5,6,7,8-Tetrahydrofolate <-> Glycine + H2O + 5,10-Methylenetetrahydrofolate | cytosol | 2.1.2.1 | WP_007417699.1 | -
GLYAT: Glycine C-acetyltransferase | Acetyl-CoA + Glycine <-> L-2-Amino-3-oxobutanoate + CoA | cytosol | 2.3.1.37 | WP_007414968.1 or WP_007418100.1 | -
DSERDHr: D-serine dehydrogenase | NADP+ + D-Serine <-> 2-Aminomalonate semialdehyde + H+ + NADPH | cytosol | - | WP_007416576.1 | -
LSERDHr: L-serine dehydrogenase | NADP+ + L-Serine <-> 2-Aminomalonate semialdehyde + H+ + NADPH | cytosol | 1.1.1.276 | WP_007416576.1 | -
GLYCK2: Glycerate kinase | ATP + (R)-Glycerate -> D-Glycerate 2-phosphate + ADP + H+ | cytosol | 2.7.1.31 | WP_007416848.1 | -
PGCD: Phosphoglycerate dehydrogenase | 3-Phospho-D-glycerate + NAD+ -> 3-Phosphohydroxypyruvate + H+ + NADH | cytosol | 1.1.1.95 | WP_007418219.1 or WP_040550918.1 | -
PSERT: Phosphoserine transaminase | 3-Phosphohydroxypyruvate + L-Glutamate -> 2-Oxoglutarate + O-Phospho-L-serine | cytosol | 2.6.1.52 | WP_007416813.1 | -
PSP_L: Phosphoserine phosphatase (L-serine) | H2O + O-Phospho-L-serine -> Phosphate + L-Serine | cytosol | 3.1.3.3 | WP_083808705.1 | -
SERD_L: L-serine deaminase | L-Serine -> Ammonium + Pyruvate | cytosol | 4.3.1.19 | WP_007414750.1 | -
THRD: L-threonine dehydrogenase | NAD+ + L-Threonine -> L-2-Amino-3-oxobutanoate + H+ + NADH | cytosol | 1.1.1.103 | WP_007418101.1 | -

Genes: WP_007414980.1, WP_007416576.1, WP_007417699.1, WP_007414968.1, WP_007418100.1, WP_007416848.1, WP_007418219.1, WP_040550918.1, WP_007416813.1, WP_083808705.1, WP_007414750.1, WP_007418101.1